MapMan bin: Cell cycle organisation > mitosis and meiosis > meiotic recombination > meiotic crossover > class I interference-sensitive crossover pathway > accessory protein (SPO22/ZIP4)
Species: Vanilla planifolia
Database: MapMan bin assignment (PLAZA 5.0)
Identifier: 13.3.5.5.1.5
Parent bin: Cell cycle organisation > mitosis and meiosis > meiotic recombination > meiotic crossover > class I interference-sensitive crossover pathway

Genes assigned to this bin (1):
- HPP92_001916
